Protoheme biosynthesis in Thiobacillus denitrificans

Class: Porphyrin-containing compound metabolism. Proteins placed by automatic annotation (unreviewed entries).

Sub-pathway: protoheme from protoporphyrin-IX
Step 1 of 1: protoporphyrin ferrochelatase (EC 4.98.1.1); coproporphyrin ferrochelatase (EC 4.99.1.9). Genes: hemH (ABW22_02545, A0A106BUL4)
  heme b + 2 H(+) = protoporphyrin IX + Fe(2+) [RHEA:22584]
  Fe-coproporphyrin III + 2 H(+) = coproporphyrin III + Fe(2+) [RHEA:49572]

Not placed at a step:
Other members. Genes: ABW22_07000 (A0A119CWI7)
